# Quorum sensing - Candidatus Walczuchella monophlebidarum
KEGG pathway elv02024
Organism: Candidatus Walczuchella monophlebidarum (Prokaryotes > Bacteria > Bacteroidota > Walczuchella)
Projected from a reference pathway through KEGG orthologs, so not all of it need apply to this organism.
Only part of this genome's gene assignments is listed here.
Class: Cellular Processes > Cellular community - prokaryotes

## Genes
  trpE (FNIIJ_170): anthranilate synthase component I [K01657; EC 4.1.3.27]
  trpG (FNIIJ_171): anthranilate synthase component II [K01658; EC 4.1.3.27]
  secA (FNIIJ_123): preprotein translocase subunit SecA [K03070; EC 7.4.2.8]
  secY (FNIIJ_059): preprotein translocase subunit SecY [K03076]
  yidC (FNIIJ_028): YidC/Oxa1 family membrane protein insertase [K03217]
